# Redox homeostasis > glutathione-based redox regulation > glutathione degradation > gamma-glutamyl cyclotransferase

Organism: Brachypodium distachyon
Source: MapMan bin assignment (PLAZA 5.0)

Genes assigned to this bin (2):
- LOC100832571 (gamma-glutamylcyclotransferase 2-2)
- LOC100833954 (gamma-glutamylcyclotransferase 2-3)

Identifier: 10.3.2.1
Parent bin: Redox homeostasis > glutathione-based redox regulation > glutathione degradation
